L-tryptophan biosynthesis in Corynebacterium durum F0235

Class: Amino-acid biosynthesis. Proteins placed by automatic annotation (unreviewed entries).

Sub-pathway: L-tryptophan from chorismate
Step 1 of 5: anthranilate synthase (EC 4.1.3.27). Genes: HMPREF9997_02251 (L1MBH7)
  chorismate + L-glutamine = anthranilate + pyruvate + L-glutamate + H(+) [RHEA:21732]
Step 2 of 5: anthranilate phosphoribosyltransferase (EC 2.4.2.18). Genes: trpD (HMPREF9997_02249, L1MC14)
  N-(5-phospho-beta-D-ribosyl)anthranilate + diphosphate = 5-phospho-alpha-D-ribose 1-diphosphate + anthranilate [RHEA:11768]
Step 4 of 5: indole-3-glycerol-phosphate synthase (EC 4.1.1.48). Genes: HMPREF9997_01575 (L1MH51)
  1-(2-carboxyphenylamino)-1-deoxy-D-ribulose 5-phosphate + H(+) = (1S,2R)-1-C-(indol-3-yl)glycerol 3-phosphate + CO2 + H2O [RHEA:23476]
Step 4 of 5: indole-3-glycerol-phosphate synthase (EC 4.1.1.48); phosphoribosylanthranilate isomerase (EC 5.3.1.24). Genes: trpF (HMPREF9997_02248, L1MC48)
  1-(2-carboxyphenylamino)-1-deoxy-D-ribulose 5-phosphate + H(+) = (1S,2R)-1-C-(indol-3-yl)glycerol 3-phosphate + CO2 + H2O [RHEA:23476]
  N-(5-phospho-beta-D-ribosyl)anthranilate = 1-(2-carboxyphenylamino)-1-deoxy-D-ribulose 5-phosphate [RHEA:21540]
Step 5 of 5: tryptophan synthase (EC 4.2.1.20). Genes: trpB (HMPREF9997_02247, L1MBD3), trpB (HMPREF9997_02252, L1MBD8), trpA (HMPREF9997_02246, L1MBH3)
  (1S,2R)-1-C-(indol-3-yl)glycerol 3-phosphate + L-serine = D-glyceraldehyde 3-phosphate + L-tryptophan + H2O [RHEA:10532]
